ammonia assimilation cycle II

Organism: Cicer arietinum ICC4958
Source: Carietinum_icc4958Cyc enzyme list, placed on PMN pathways by enzyme name (computationally predicted pathway/genome database)

Reaction steps:
1. ammonium + L-glutamate + ATP => H+ + L-glutamine + ADP + phosphate (EC 6.3.1.2; GLUTAMINESYN-RXN)
   enzyme: glutamine synthetase, encoded by Ca_15356, Ca_28358, Ca_16424, Ca_20946, Ca_11384, Ca_22887
2. 2-oxoglutarate + L-glutamine + 2 reduced ferredoxin [iron-sulfur] cluster + 2 H+ => 2 L-glutamate + 2 oxidized ferredoxin [iron-sulfur] cluster (EC 1.4.7.1; GLUTAMATE-SYNTHASE-FERREDOXIN-RXN)
   enzyme: glutamate dehydrogenase (ferredoxin), encoded by Ca_06898, Ca_28642

Genes (8): Ca_15356, Ca_28358, Ca_16424, Ca_20946, Ca_11384, Ca_22887, Ca_06898, Ca_28642

Identifier: PWY-6964
Synonyms: GS/GOGAT pathway
Pathway class: Ammonia Assimilation
Part of: superpathway of ammonia assimilation (plants)
Evidence in the reference record: computational

Summary (from the reference record of this pathway):
The primary nitrogen assimilation routes in photosynthetic eukaryotes and prokaryotes are nitrogen fixation, nitrate assimilation, and ammonia assimilation. Ammonia is liberated by photorespiration, protein and amino acid metabolism, and the breakdown of nitrogen transport compounds. The rate of ammonia generation during photorespiration is about 10 times the rate of nitrate assimilation. The ammonia released from photorespiration is immediately re-assimilated via the ammonia assimilation cycle. The net result of this cycle is the conversion of one molecule of ammonia to one molecule of glutamate at the expense of one ATP molecule. The pathway includes two steps catalyzed by glutamine synthetase (GS) and glutamate synthase (also known as glutamine oxoglutarate aminotansferase or GOGAT), and thus is often referred to as the GS/GOGAT pathway. Two types of GOGAT are known in photosynthetic organisms - NADH-dependent, and ferredoxin-dependent. NADH-GOGAT is found in the nucleus of vascular plants, fungi, and diatoms (see ammonia assimilation cycle I). The ferredoxin-dependent enzyme is only found in Cyanobacteria and photosynthetic eukaryotes (this pathway). An NADPH-dependent version of GOGAT is found in non-photosynthetic bacteria and archaea (see ammonia assimilation cycle III).
